Auxin transport

Organism: Amborella trichopoda
Source: Plant Reactome R-ATR-8868860; GO: auxin transport (GO:0060918)

Inferred computationally, by protein orthology, from the curated rice pathway; names of forms and residue numbers follow that pathway's proteins.

Part of: Hormone signaling, transport, and metabolism
Child pathways:
- Polar auxin transport
- Intracellular auxin transport

Members (sub-pathways included) (12): AMTR_s00027p00045420, AMTR_s00103p00133560, LOC18428112, LOC18432440, LOC18435659, LOC18439716, LOC18442791, LOC18442793, LOC18442796, LOC18445475, PIN5, WAT1